MapMan bin: Protein modification > phosphorylation > protein serine/threonine phosphatase superfamily > PPP Fe-Zn-dependent phosphatase families > PPKL-class phosphatase (BSU/BSL)
Species: Populus trichocarpa
Database: MapMan bin assignment (PLAZA 5.0)
Identifier: 18.4.25.1.7
Parent bin: Protein modification > phosphorylation > protein serine/threonine phosphatase superfamily > PPP Fe-Zn-dependent phosphatase families

Genes assigned to this bin (4):
LOC7481452, LOC7466263, LOC18094917, LOC7489326
